Galactose metabolism in Verrucosispora sioxanthis

Class: Carbohydrate metabolism. Proteins placed by automatic annotation (unreviewed entries).

Member: UDP-glucose--hexose-1-phosphate uridylyltransferase (EC 2.7.7.12). Genes: galT (ENC19_15025, A0A6M1L687)
  alpha-D-galactose 1-phosphate + UDP-alpha-D-glucose = alpha-D-glucose 1-phosphate + UDP-alpha-D-galactose [RHEA:13989]
Member: UDP-glucose 4-epimerase (EC 5.1.3.2). Genes: galE (ENC19_06185, A0A6M1KTE2)
  UDP-alpha-D-glucose = UDP-alpha-D-galactose [RHEA:22168]
